Organism: Pigmentiphaga humi. Proteins placed by automatic annotation (unreviewed entries).

Sub-pathway: L-serine from 3-phospho-D-glycerate
Step 1 of 3: phosphoglycerate dehydrogenase (EC 1.1.1.95); 2-oxoglutarate reductase (EC 1.1.1.399). Genes: serA (PIGHUM_00038, A0A3P4AW80)
  (2R)-3-phosphoglycerate + NAD(+) = 3-phosphooxypyruvate + NADH + H(+) [RHEA:12641]
  (R)-2-hydroxyglutarate + NAD(+) = 2-oxoglutarate + NADH + H(+) [RHEA:49612]
Step 2 of 3: phosphoserine transaminase (EC 2.6.1.52). Genes: serC (PIGHUM_01072, A0A3P4AY92)
  O-phospho-L-serine + 2-oxoglutarate = 3-phosphooxypyruvate + L-glutamate [RHEA:14329]
  4-(phosphooxy)-L-threonine + 2-oxoglutarate = (R)-3-hydroxy-2-oxo-4-phosphooxybutanoate + L-glutamate [RHEA:16573]
Step 3 of 3: phosphoserine phosphatase (EC 3.1.3.3). Genes: serB (PIGHUM_02360, A0A3P4B319)
  O-phospho-D-serine + H2O = D-serine + phosphate [RHEA:24873]
  O-phospho-L-serine + H2O = L-serine + phosphate [RHEA:21208]

Pathway: L-serine biosynthesis (amino-acid biosynthesis) in Pigmentiphaga humi.
